Fatty Acid Degradation in unclassified Elusimicrobia (metagenomic species pangenome msp_1853)
Subsystem of Gut microbiome atlas model msp_1853, a genome-scale metabolic model of unclassified Elusimicrobia (metagenomic species pangenome msp_1853). It holds 9 reactions.
The model file names no subsystems; reactions are grouped by the subsystem or pathway that their identifiers have in BiGG, VMH, KEGG or MetaCyc, so a group may be only a fragment of its pathway.

1. Butanoyl-CoA:oxygen 2-oxidoreductase (rxn00872), EC 1.3.3.6, 1.3.99.2, 1.3.99.3, 1.3.99.-
   Crotonyl-CoA + FADH2 => FAD + Butyryl-CoA  (cytosol)

2. Palmitoyl-CoA:oxygen 2-oxidoreductase (rxn00946), EC 1.3.3.6, 1.3.99.3, 1.3.99.13, 1.3.99.-
   FADH2 + (2E)-Hexadecenoyl-CoA => FAD + Palmitoyl-CoA  (cytosol)

3. Octanoyl-CoA:oxygen 2-oxidoreductase (rxn02679), EC 1.3.3.6, 1.3.99.3, 1.3.99.13, 1.3.99.-
   FADH2 + (2E)-Octenoyl-CoA => FAD + Octanoyl-CoA  (cytosol)

4. Lauroyl-CoA:(acceptor) 2,3-oxidoreductase (rxn02720), EC 1.3.3.6, 1.3.99.3, 1.3.99.13, 1.3.99.-
   FADH2 + (2E)-Dodecenoyl-CoA => FAD + Lauroyl-CoA  (cytosol)

5. Tetradecanoyl-CoA:(acceptor) 2,3-oxidoreductase (rxn02803), EC 1.3.3.6, 1.3.99.3, 1.3.99.13, 1.3.99.-
   FADH2 + (2E)-Tetradecenoyl-CoA => FAD + Myristoyl-CoA  (cytosol)

6. Hexanoyl-CoA:(acceptor) 2,3-oxidoreductase (rxn03251), EC 1.3.3.6, 1.3.99.2, 1.3.99.3, 1.3.99.13, 1.3.99.-
   FADH2 + (2E)-Hexenoyl-CoA => FAD + Hexanoyl-CoA  (cytosol)

7. Decanoyl-CoA:(acceptor) 2,3-oxidoreductase (rxn03253), EC 1.3.3.6, 1.3.99.3, 1.3.99.13, 1.3.99.-
   FADH2 + (2E)-Decenoyl-CoA => FAD + Decanoyl-CoA  (cytosol)

8. primary_alcohol:NAD+ oxidoreductase (rxn05871), EC 1.1.1.1, 1.1.1.71
   NADH + H+ + RCHO => NAD + 1-Alcohol  (cytosol)

9. Rubredoxin:NAD+ oxidoreductase (rxn06071), EC 1.18.1.1, 1.18.1.4
   NAD + Reduced rubredoxin <=> NADH + H+ + Oxidized rubredoxin  (cytosol)